Valine, leucine and isoleucine degradation - Francisella uliginis
KEGG pathway frx00280
Organism: Francisella uliginis (Prokaryotes > Bacteria > other Gammaproteobacteria > Francisella)
Derived from the reference map by orthology, which does not show that the pathway is active here.
Class: Metabolism > Amino acid metabolism

[Reactions]
L-Leucine <=> 4-Methyl-2-oxopentanoate. L-Leucine + 2-Oxoglutarate <=> 4-Methyl-2-oxopentanoate + L-Glutamate (R01090, EC 2.6.1.42). Catalysed by branched-chain amino acid aminotransferase: F7310_00275.
Enzyme N6-(dihydrolipoyl)lysine => Enzyme N6-(lipoyl)lysine. Enzyme N6-(dihydrolipoyl)lysine + NAD+ <=> Enzyme N6-(lipoyl)lysine + NADH + H+ (R07618, EC 1.8.1.4). Catalysed by dihydrolipoyl dehydrogenase: F7310_08305.
2-Methylacetoacetyl-CoA => Propanoyl-CoA + Acetyl-CoA. Propanoyl-CoA + Acetyl-CoA <=> CoA + 2-Methylacetoacetyl-CoA (R00927, EC 2.3.1.16). Catalysed by acetyl-CoA acyltransferase: F7310_02760.
Acetyl-CoA <=> Acetoacetyl-CoA. 2 Acetyl-CoA <=> CoA + Acetoacetyl-CoA (R00238, EC 2.3.1.16). Catalysed by acetyl-CoA acyltransferase: F7310_02760.
L-Valine <=> 3-Methyl-2-oxobutanoic acid. L-Valine + 2-Oxoglutarate <=> 3-Methyl-2-oxobutanoic acid + L-Glutamate (R01214, EC 2.6.1.42). Catalysed by branched-chain amino acid aminotransferase: F7310_00275.
L-Isoleucine <=> (S)-3-Methyl-2-oxopentanoic acid. L-Isoleucine + 2-Oxoglutarate <=> (S)-3-Methyl-2-oxopentanoic acid + L-Glutamate (R02199, EC 2.6.1.42). Catalysed by branched-chain amino acid aminotransferase: F7310_00275.
